Clusters of the STRING functional association network
Organism: Lupinus angustifolius

Deoxyribonucleotide metabolic process, and Nucleoside diphosphate kinase, active site: TanjilG_07551, TanjilG_02552, TanjilG_24027, TanjilG_03659, TanjilG_29979, TanjilG_08784, TanjilG_22921, TanjilG_02472, TanjilG_14578, TanjilG_32178, TanjilG_31917, TanjilG_00874, TanjilG_27534, TanjilG_10478, TanjilG_32560, TanjilG_32068, TanjilG_28126, TanjilG_25269
Deoxyribonucleotide biosynthetic process, and Nucleoside diphosphate kinase, active site: TanjilG_02552, TanjilG_24027, TanjilG_03659, TanjilG_22921, TanjilG_02472, TanjilG_32178, TanjilG_31917, TanjilG_00874, TanjilG_27534, TanjilG_32560, TanjilG_28126
ATP cone domain, and Ribonucleotide reductase, small chain: TanjilG_02552, TanjilG_24027, TanjilG_02472, TanjilG_32178, TanjilG_31917, TanjilG_32560
DNA protection, and Nucleoside diphosphate kinase, active site: TanjilG_07551, TanjilG_29979, TanjilG_08784, TanjilG_10478, TanjilG_32068, TanjilG_25269
Deoxyribose phosphate biosynthetic process, and Thymidine kinase: TanjilG_28704, TanjilG_11011, TanjilG_24068, TanjilG_20999, TanjilG_03658, TanjilG_05370, TanjilG_06457, TanjilG_14542, TanjilG_17842, TanjilG_31054, TanjilG_32613, TanjilG_23464, TanjilG_31437
Deoxyribose phosphate biosynthetic process, and Thymidine kinase: TanjilG_24068, TanjilG_20999, TanjilG_03658, TanjilG_06457, TanjilG_31054, TanjilG_32613, TanjilG_31437
Thymidylate synthase, and HORMA domain: TanjilG_28704, TanjilG_11011, TanjilG_05370, TanjilG_14542, TanjilG_23464
AMP metabolic process, and GMP metabolic process: TanjilG_23224, TanjilG_09956, TanjilG_07870, TanjilG_10539, PURA, TanjilG_18609, TanjilG_26659, TanjilG_13620, TanjilG_03437, TanjilG_15266, TanjilG_10919, TanjilG_12164, TanjilG_12215, TanjilG_07765, TanjilG_06736, PURA-2, TanjilG_24528, TanjilG_10295, TanjilG_00606, TanjilG_09792, TanjilG_12421, TanjilG_10335, TanjilG_28808, TanjilG_05969, TanjilG_27773, TanjilG_26819, TanjilG_02357, TanjilG_30717, TanjilG_04442
AMP metabolic process, and GTP phosphohydrolase activity: TanjilG_09956, PURA, TanjilG_18609, TanjilG_26659, TanjilG_03437, TanjilG_15266, TanjilG_10919, TanjilG_12164, TanjilG_12215, TanjilG_06736, PURA-2, TanjilG_24528, TanjilG_10295, TanjilG_00606, TanjilG_12421, TanjilG_10335, TanjilG_28808, TanjilG_05969, TanjilG_02357, TanjilG_30717, TanjilG_04442
Purine biosynthesis, and GTP phosphohydrolase activity: PURA, TanjilG_18609, TanjilG_03437, TanjilG_15266, TanjilG_12215, TanjilG_06736, PURA-2, TanjilG_24528, TanjilG_10295, TanjilG_10335, TanjilG_28808, TanjilG_05969, TanjilG_02357, TanjilG_04442
GTP phosphohydrolase activity: TanjilG_03437, TanjilG_06736, TanjilG_10295, TanjilG_05969, TanjilG_02357
Adenylosuccinate synthetase, and IMP salvage: PURA, TanjilG_18609, PURA-2, TanjilG_10335, TanjilG_28808
Purine nucleotide salvage: TanjilG_09956, TanjilG_26659, TanjilG_12164, TanjilG_12421, TanjilG_30717
Formation of cytoplasmic translation initiation complex, and Eukaryotic translation initiation factor SUI1: TanjilG_27885, TanjilG_24212, TanjilG_11234, TanjilG_26978, TanjilG_30996, TanjilG_16194, TanjilG_06223, TanjilG_27624, TanjilG_07208, TanjilG_11944, TanjilG_30508, TanjilG_12227, TanjilG_16110, TanjilG_29129, TanjilG_29193, TanjilG_01355, TanjilG_27623, TanjilG_32454, TanjilG_26025, TanjilG_31239, TanjilG_30795, TanjilG_04619, TanjilG_07313, TanjilG_07314, TanjilG_26588, TanjilG_08747, TanjilG_26591, TanjilG_00275, TanjilG_20752, TanjilG_05618, TanjilG_01460, TanjilG_09866, TanjilG_28935, TanjilG_28934, TanjilG_12553, TanjilG_09657, TanjilG_10420, TanjilG_11788, TanjilG_00779, TanjilG_03099, TanjilG_32801, TanjilG_15914, TanjilG_15938, TanjilG_26787, TanjilG_08035, TanjilG_32935, TanjilG_21355, TanjilG_28653, TanjilG_19108, TanjilG_22382, TanjilG_31542
Guanylate kinase, and Adenine phosphoribosyl transferase: TanjilG_23224, TanjilG_07870, TanjilG_07765, TanjilG_27773, TanjilG_26819
Mixed, incl. UMP salvage, and Pyrimidine biosynthesis: TanjilG_21067, TanjilG_13751, TanjilG_18273, TanjilG_11348, TanjilG_00121, TanjilG_02451, TanjilG_14580, TanjilG_08822, TanjilG_27658, TanjilG_06946, TanjilG_11798, TanjilG_02580, TanjilG_05216, TanjilG_05197, TanjilG_19129, TanjilG_01765, TanjilG_28983, TanjilG_25286
UMP salvage, and Pyrimidine biosynthesis: TanjilG_21067, TanjilG_13751, TanjilG_02451, TanjilG_08822, TanjilG_06946, TanjilG_11798, TanjilG_05216, TanjilG_19129, TanjilG_01765, TanjilG_28983, TanjilG_25286
Pyrimidine biosynthesis, and UDP metabolic process: TanjilG_21067, TanjilG_02451, TanjilG_11798, TanjilG_01765, TanjilG_28983, TanjilG_25286
Cytidine deamination, and Uridine kinase activity: TanjilG_18273, TanjilG_11348, TanjilG_14580, TanjilG_27658, TanjilG_02580, TanjilG_05197
Formation of cytoplasmic translation initiation complex, and Eukaryotic translation initiation factor SUI1: TanjilG_27885, TanjilG_24212, TanjilG_11234, TanjilG_26978, TanjilG_30996, TanjilG_16194, TanjilG_06223, TanjilG_27624, TanjilG_07208, TanjilG_11944, TanjilG_30508, TanjilG_12227, TanjilG_16110, TanjilG_29193, TanjilG_01355, TanjilG_27623, TanjilG_32454, TanjilG_26025, TanjilG_31239, TanjilG_30795, TanjilG_04619, TanjilG_07313, TanjilG_07314, TanjilG_26588, TanjilG_08747, TanjilG_26591, TanjilG_00275, TanjilG_20752, TanjilG_05618, TanjilG_01460, TanjilG_09866, TanjilG_28935, TanjilG_28934, TanjilG_12553, TanjilG_09657, TanjilG_10420, TanjilG_11788, TanjilG_00779, TanjilG_03099, TanjilG_15914, TanjilG_26787, TanjilG_08035, TanjilG_32935, TanjilG_21355, TanjilG_28653, TanjilG_22382
Carbohydrate kinase PfkB, and Glycosyl hydrolases family 32: TanjilG_23099, TanjilG_15807, TanjilG_24836, TanjilG_31073, TanjilG_23360, TanjilG_20092
Translation preinitiation complex: TanjilG_27885, TanjilG_24212, TanjilG_26978, TanjilG_30996, TanjilG_16194, TanjilG_06223, TanjilG_27624, TanjilG_11944, TanjilG_12227, TanjilG_16110, TanjilG_29193, TanjilG_27623, TanjilG_32454, TanjilG_26025, TanjilG_31239, TanjilG_07313, TanjilG_07314, TanjilG_26588, TanjilG_26591, TanjilG_00275, TanjilG_20752, TanjilG_05618, TanjilG_09866, TanjilG_28935, TanjilG_28934, TanjilG_12553, TanjilG_09657, TanjilG_10420, TanjilG_00779, TanjilG_15914, TanjilG_26787, TanjilG_08035, TanjilG_32935, TanjilG_21355
Adenosine deaminase activity, and Inosine catabolic process: TanjilG_29900, TanjilG_07774, TanjilG_15124, TanjilG_14151, TanjilG_16442, TanjilG_07780, TanjilG_07778, TanjilG_22937, TanjilG_19566, TanjilG_10635, TanjilG_07455, TanjilG_01335, TanjilG_32748, TanjilG_09305, TanjilG_22474, TanjilG_13208, TanjilG_13542, TanjilG_09422
Adenosine deaminase activity, and Inosine catabolic process: TanjilG_29900, TanjilG_15124, TanjilG_14151, TanjilG_22937, TanjilG_19566, TanjilG_07455, TanjilG_01335, TanjilG_32748, TanjilG_09305, TanjilG_22474, TanjilG_13208, TanjilG_13542, TanjilG_09422
Adenosine deaminase activity: TanjilG_29900, TanjilG_14151, TanjilG_07455, TanjilG_01335, TanjilG_09422
Mixed, incl. SnoaL-like domain, and Phosphorylase superfamily: TanjilG_15124, TanjilG_22937, TanjilG_19566, TanjilG_32748, TanjilG_09305
Translation preinitiation complex: TanjilG_27885, TanjilG_24212, TanjilG_26978, TanjilG_16194, TanjilG_06223, TanjilG_27624, TanjilG_11944, TanjilG_12227, TanjilG_16110, TanjilG_29193, TanjilG_27623, TanjilG_32454, TanjilG_26025, TanjilG_31239, TanjilG_07313, TanjilG_26588, TanjilG_26591, TanjilG_00275, TanjilG_05618, TanjilG_09866, TanjilG_28934, TanjilG_09657, TanjilG_10420, TanjilG_00779, TanjilG_15914, TanjilG_26787, TanjilG_08035, TanjilG_32935, TanjilG_21355
Eukaryotic 43S preinitiation complex: TanjilG_27885, TanjilG_24212, TanjilG_06223, TanjilG_12227, TanjilG_27623, TanjilG_32454, TanjilG_26025, TanjilG_26591, TanjilG_00275, TanjilG_05618, TanjilG_28934, TanjilG_00779, TanjilG_15914, TanjilG_08035, TanjilG_21355
Mixed, incl. Polyamine biosynthesis, and S-adenosylmethionine synthetase: TanjilG_30825, TanjilG_03760, TanjilG_08780, TanjilG_09966, TanjilG_18017, TanjilG_12043, TanjilG_13690, TanjilG_13779, TanjilG_23933, TanjilG_00117, TanjilG_11340, TanjilG_29974, TanjilG_27302, TanjilG_31245, TanjilG_24551, TanjilG_13554, TanjilG_20743, TanjilG_04889, TanjilG_05671, TanjilG_25580, TanjilG_22073, TanjilG_07445, TanjilG_07067, TanjilG_12292, TanjilG_16650, TanjilG_07394, TanjilG_26383, TanjilG_30261, TanjilG_02615, TanjilG_02707, TanjilG_20002, TanjilG_27843, TanjilG_15930, TanjilG_09314, TanjilG_22561, TanjilG_13203
Polyamine biosynthesis, and S-adenosylmethionine synthetase: TanjilG_30825, TanjilG_08780, TanjilG_18017, TanjilG_13690, TanjilG_00117, TanjilG_29974, TanjilG_24551, TanjilG_13554, TanjilG_20743, TanjilG_04889, TanjilG_05671, TanjilG_25580, TanjilG_22073, TanjilG_07445, TanjilG_16650, TanjilG_07394, TanjilG_26383, TanjilG_30261, TanjilG_02707, TanjilG_20002, TanjilG_09314, TanjilG_22561, TanjilG_13203
Mixed, incl. C-5 methylation of cytosine, and Zymogen: TanjilG_13690, TanjilG_04889, TanjilG_22073, TanjilG_07445, TanjilG_26383, TanjilG_02707, TanjilG_20002, TanjilG_13203
Mixed, incl. Polyamine biosynthesis, and DNA (cytosine-5)-methyltransferase 1-like: TanjilG_30825, TanjilG_29974, TanjilG_13554, TanjilG_25580, TanjilG_16650, TanjilG_07394, TanjilG_30261
Mixed, incl. eIF3h, C-terminal, and Eukaryotic translation initiation factor 3 subunit K: TanjilG_12227, TanjilG_32454, TanjilG_26025, TanjilG_28934, TanjilG_00779
Mixed, incl. Spermidine/spermine synthase, eukaryotes, and 1-aminocyclopropane-1-carboxylate metabolic process: TanjilG_09966, TanjilG_23933, TanjilG_11340, TanjilG_31245, TanjilG_12292, TanjilG_27843, TanjilG_15930
Methionine biosynthetic process, and Adenosylhomocysteinase-like: TanjilG_09971, TanjilG_20519, TanjilG_23000, TanjilG_09935, TanjilG_03665, TanjilG_10990, TanjilG_20518, TanjilG_14263, TanjilG_11245, TanjilG_15270, TanjilG_28752, TanjilG_31370, TanjilG_10301, TanjilG_31216, TanjilG_01213, TanjilG_31248, TanjilG_01856, TanjilG_31371, TanjilG_00010, TanjilG_22219, TanjilG_09219, TanjilG_16684, TanjilG_27904, TanjilG_26867, TanjilG_28373, TanjilG_06058, TanjilG_04648, TanjilG_33025, TanjilG_33023
S-methyltransferase activity, and Adenosylhomocysteinase-like: TanjilG_09971, TanjilG_09935, TanjilG_10990, TanjilG_14263, TanjilG_11245, TanjilG_15270, TanjilG_28752, TanjilG_31370, TanjilG_10301, TanjilG_31216, TanjilG_01213, TanjilG_31248, TanjilG_31371, TanjilG_00010, TanjilG_27904, TanjilG_26867, TanjilG_28373, TanjilG_06058, TanjilG_04648, TanjilG_33025, TanjilG_33023
S-methyltransferase activity, and Adenosylhomocysteinase-like: TanjilG_09971, TanjilG_09935, TanjilG_10990, TanjilG_14263, TanjilG_11245, TanjilG_15270, TanjilG_28752, TanjilG_31370, TanjilG_10301, TanjilG_01213, TanjilG_00010, TanjilG_28373, TanjilG_06058, TanjilG_33025
S-methyltransferase activity, and Adenosylhomocysteinase-like: TanjilG_09935, TanjilG_10990, TanjilG_14263, TanjilG_28752, TanjilG_00010, TanjilG_28373, TanjilG_06058, TanjilG_33025
Amino acid salvage: TanjilG_20519, TanjilG_23000, TanjilG_03665, TanjilG_22219, TanjilG_16684
Sulfur metabolism, and NADPH-hemoprotein reductase activity: TanjilG_25015, TanjilG_07581, TanjilG_28691, TanjilG_07692, TanjilG_25915, TanjilG_09967, TanjilG_22228, TanjilG_14802, TanjilG_13611, TanjilG_20572, TanjilG_00590, TanjilG_30521, TanjilG_25836, TanjilG_29971, TanjilG_06804, TanjilG_13056, TanjilG_28461, TanjilG_20452, TanjilG_32442, TanjilG_29284, TanjilG_15269, TanjilG_17730, TanjilG_24978, TanjilG_16386, TanjilG_11643, TanjilG_22972, TanjilG_31908, TanjilG_08256, TanjilG_18290, TanjilG_09043, TanjilG_27100, TanjilG_12604, TanjilG_12603, TanjilG_17437, TanjilG_00815, TanjilG_29871, TanjilG_19719, TanjilG_05219, TanjilG_27936, TanjilG_26866, TanjilG_27858, TanjilG_22889, TanjilG_04652, TanjilG_08013, TanjilG_31718, TanjilG_31799, TanjilG_09349, TanjilG_13187, TanjilG_13434
